A KEGG organism pathway
Organism: Phytohabitans suffuscus (Prokaryotes > Bacteria > Actinomycetota > Phytohabitans)
The steps and any description are KEGG's general ones. This genome's genes are matched to them by orthology.

Reaction sequence 1 (genes listed for only part of it)
Step 1: Tetrahydrofolate <=> 5,10-Methylenetetrahydrofolate. 5,10-Methylenetetrahydrofolate + Glycine + H2O <=> Tetrahydrofolate + L-Serine (R00945, EC 2.1.2.1). Catalysed by glycine hydroxymethyltransferase: glyA_2 (Psuf_047900), glyA_1 (Psuf_019700).
Step 2: 5,10-Methylenetetrahydrofolate <=> 5,10-Methenyltetrahydrofolate. 5,10-Methylenetetrahydrofolate + NADP+ <=> 5,10-Methenyltetrahydrofolate + NADPH (R01220, EC 1.5.1.5). Catalysed by methylenetetrahydrofolate dehydrogenase (NADP+) / methenyltetrahydrofolate cyclohydrolase: folD_2 (Psuf_041860), folD_1 (Psuf_013000).
Step 3: 5,10-Methenyltetrahydrofolate <=> 10-Formyltetrahydrofolate. 5,10-Methenyltetrahydrofolate + H2O <=> 10-Formyltetrahydrofolate + H+ (R01655, EC 3.5.4.9). Catalysed by methylenetetrahydrofolate dehydrogenase (NADP+) / methenyltetrahydrofolate cyclohydrolase: folD_2, folD_1.
Step 4: 10-Formyltetrahydrofolate <=> Tetrahydrofolate. Reaction R00943. No gene is listed for this step.

Further reactions
- 5-Methyltetrahydrofolate <=> Tetrahydrofolate. 5-Methyltetrahydrofolate + L-Homocysteine <=> Tetrahydrofolate + L-Methionine (R00946, EC 2.1.1.13). Catalysed by 5-methyltetrahydrofolate--homocysteine methyltransferase: Psuf_079720, Psuf_079730.
- Tetrahydrofolate <=> 5,10-Methylenetetrahydrofolate. [Protein]-S8-aminomethyldihydrolipoyllysine + Tetrahydrofolate <=> Dihydrolipoylprotein + 5,10-Methylenetetrahydrofolate + Ammonia (R04125, EC 2.1.2.10). Catalysed by glycine cleavage system T protein (aminomethyltransferase): Psuf_013470.
- 5,10-Methylenetetrahydrofolate <=> Dihydrofolate. dUMP + 5,10-Methylenetetrahydrofolate <=> Dihydrofolate + dTMP (R02101, EC 2.1.1.45). Catalysed by thymidylate synthase: Psuf_061850.
- 5,10-Methylenetetrahydrofolate <=> Tetrahydrofolate. 5,10-Methylenetetrahydrofolate + dUMP + NADPH + H+ <=> Tetrahydrofolate + dTMP + NADP+ (R06613, EC 2.1.1.148). Catalysed by thymidylate synthase (FAD): thyX (Psuf_050420).
- 5,10-Methylenetetrahydrofolate => 5-Methyltetrahydrofolate. 5-Methyltetrahydrofolate + NAD+ <=> 5,10-Methylenetetrahydrofolate + NADH + H+ (R07168, EC 1.5.1.54). Catalysed by methylenetetrahydrofolate reductase (NADH): Psuf_082840, Psuf_053190.
- 5,10-Methenyltetrahydrofolate => Folinic acid. Folinic acid <=> 5,10-Methenyltetrahydrofolate + H2O (R02300, EC 2.1.2.10). Catalysed by glycine cleavage system T protein (aminomethyltransferase): Psuf_013470.
- Folinic acid => 5,10-Methenyltetrahydrofolate. ATP + Folinic acid + H+ <=> ADP + Orthophosphate + 5,10-Methenyltetrahydrofolate (R02301, EC 6.3.3.2). Catalysed by 5-formyltetrahydrofolate cyclo-ligase: Psuf_026780.
- 5,10-Methenyltetrahydrofolate => Tetrahydrofolate. 5'-Phosphoribosylglycinamide + 5,10-Methenyltetrahydrofolate + H2O <=> 5'-Phosphoribosyl-N-formylglycinamide + Tetrahydrofolate (R04326, EC 2.1.2.2). Catalysed by phosphoribosylglycinamide formyltransferase 1: purN (Psuf_041830).
- 10-Formyltetrahydrofolate => Tetrahydrofolate. 10-Formyltetrahydrofolate + H2O <=> Formate + Tetrahydrofolate (R00944, EC 3.5.1.10). Catalysed by formyltetrahydrofolate deformylase: purU (Psuf_082880).
- 10-Formyltetrahydrofolate => Tetrahydrofolate. L-Methionyl-tRNA + 10-Formyltetrahydrofolate <=> Tetrahydrofolate + N-Formylmethionyl-tRNA (R03940, EC 2.1.2.9). Catalysed by methionyl-tRNA formyltransferase: fmt (Psuf_063960), Psuf_088330.
- 10-Formyltetrahydrofolate <=> Tetrahydrofolate. 10-Formyltetrahydrofolate + 5'-Phosphoribosylglycinamide <=> Tetrahydrofolate + 5'-Phosphoribosyl-N-formylglycinamide (R04325, EC 2.1.2.2). Catalysed by phosphoribosylglycinamide formyltransferase 1: purN.
- 10-Formyltetrahydrofolate <=> Tetrahydrofolate. 10-Formyltetrahydrofolate + 1-(5'-Phosphoribosyl)-5-amino-4-imidazolecarboxamide <=> Tetrahydrofolate + 1-(5'-Phosphoribosyl)-5-formamido-4-imidazolecarboxamide (R04560, EC 2.1.2.3). Catalysed by phosphoribosylaminoimidazolecarboxamide formyltransferase / IMP cyclohydrolase: purH (Psuf_041840).

The pathway described above: One carbon pool by folate - Phytohabitans suffuscus
KEGG pathway psuu00670
Class: Metabolism > Metabolism of cofactors and vitamins

Modules complete in this genome
- Methionine degradation (M00035)
- Cysteine biosynthesis, homocysteine + serine => cysteine (M00338)
- Glycine cleavage system (M00621)
